Arginine and proline metabolism in Brucella melitensis bv 1 str 16M
Subsystem of EMBL GEMs Brucella melitensis bv 1 str 16M, a genome-scale metabolic model of Brucella melitensis bv 1 str 16M. It holds 31 reactions and 24 genes.
The model file names no subsystems; reactions are grouped by the subsystem or pathway that their identifiers have in BiGG, VMH, KEGG or MetaCyc, so a group may be only a fragment of its pathway.

1. Acetylornithine deacetylase, EC 3.5.1.16
   N2-Acetyl-L-ornithine + H2O -> Acetate + Ornithine  (cytosol)

2. Ornithine carbamoyltransferase, EC 2.1.3.3
   Carbamoyl phosphate + Ornithine <-> L-Citrulline + H+ + Phosphate  (cytosol)
   Genes: WP_002963466.1

3. Argininosuccinate synthase, EC 6.3.4.5
   L-Aspartate + ATP + L-Citrulline -> AMP + N(omega)-(L-Arginino)succinate + H+ + Diphosphate  (cytosol)
   Genes: WP_002965322.1

4. Argininosuccinate lyase, EC 4.3.2.1
   N(omega)-(L-Arginino)succinate <-> L-Arginine + Fumarate  (cytosol)
   Genes: WP_002965047.1

5. L Arginine pyruvate transaminase, EC 2.6.1.84
   L-Arginine + Pyruvate <-> L-Alanine + 2-Oxoarginine  (cytosol)

6. Oxoarginine decarboxylase, EC 4.1.1.75
   H+ + 2-Oxoarginine -> CO2 + 4-Guanidinobutanal  (cytosol)

7. 4 Guanidinobutanoate, EC 1.2.1.54
   H2O + NAD+ + 4-Guanidinobutanal -> 2 H+ + NADH + 4 Guanidinobutanoate  (cytosol)
   Genes: WP_002965108.1

8. 4-Guanidinobutanoate amidinohydrolase, EC 3.5.3.7
   H2O + 4 Guanidinobutanoate -> 4-Aminobutanoate + Urea  (cytosol)
   Genes: WP_004684387.1

9. 4-aminobutyrate transaminase, EC 2.6.1.19
   4-Aminobutanoate + 2-Oxoglutarate -> L-Glutamate + Succinic semialdehyde  (cytosol)
   Genes: WP_002963465.1

10. N-acetylglutamate synthase, EC 2.3.1.1
   Acetyl-CoA + L-Glutamate -> N-Acetyl-L-glutamate + CoA + H+  (cytosol)
   Genes: WP_004684467.1

11. Acetylglutamate kinase, EC 2.7.2.8
   N-Acetyl-L-glutamate + ATP -> N-Acetyl-L-glutamyl 5-phosphate + ADP  (cytosol)
   Genes: WP_002965625.1

12. N-acetyl-g-glutamyl-phosphate reductase, EC 1.2.1.38
   N-Acetyl-L-glutamate 5-semialdehyde + NADP+ + Phosphate <-> N-Acetyl-L-glutamyl 5-phosphate + H+ + NADPH  (cytosol)
   Genes: WP_004683593.1

13. Acetylornithine transaminase, EC 2.6.1.11
   N2-Acetyl-L-ornithine + 2-Oxoglutarate <-> N-Acetyl-L-glutamate 5-semialdehyde + L-Glutamate  (cytosol)
   Genes: WP_002963465.1

14. Glutamate 5-kinase, EC 2.7.2.11
   ATP + L-Glutamate -> ADP + L-Glutamate 5-phosphate  (cytosol)
   Genes: WP_004684325.1

15. Glutamate-5-semialdehyde dehydrogenase, EC 1.2.1.41
   L-Glutamate 5-phosphate + H+ + NADPH -> L-Glutamate 5-semialdehyde + NADP+ + Phosphate  (cytosol)
   Genes: WP_006255820.1

16. L-glutamate 5-semialdehyde dehydratase (spontaneous)
   L-Glutamate 5-semialdehyde -> 1-Pyrroline-5-carboxylate + H+ + H2O  (cytosol)
   Genes: none (spontaneous)

17. 1-pyrroline-5-carboxylate dehydrogenase, EC 1.5.1.12
   1-Pyrroline-5-carboxylate + 2 H2O + NAD+ -> L-Glutamate + H+ + NADH  (cytosol)
   Genes: WP_004682025.1

18. Pyrroline-5-carboxylate reductase, EC 1.5.1.2
   1-Pyrroline-5-carboxylate + 2 H+ + NADPH -> NADP+ + L-Proline  (cytosol)
   Genes: WP_004682112.1

19. Proline dehydrogenase, EC 1.5.99.8
   FAD + L-Proline -> 1-Pyrroline-5-carboxylate + FADH2 + H+  (cytosol)
   Genes: WP_004682025.1

20. Pyrroline-5-carboxylate reductase(nadh), EC 1.5.99.8
   1-Pyrroline-5-carboxylate + 2 H+ + NADH -> NAD+ + L-Proline  (cytosol)
   Genes: WP_004682112.1

21. Succinate-semialdehyde dehydrogenase (NAD), EC 1.2.1.24
   H2O + NAD+ + Succinic semialdehyde -> 2 H+ + NADH + Succinate  (cytosol)
   Genes: WP_005971952.1 or WP_011005034.1

22. Succinate-semialdehyde dehydrogenase (NADP), EC 1.2.1.79
   H2O + NADP+ + Succinic semialdehyde -> 2 H+ + NADPH + Succinate  (cytosol)
   Genes: WP_011005034.1 or WP_041594661.1

23. Ornithine cyclodeaminase, EC 4.3.1.12
   Ornithine -> Ammonium + L-Proline  (cytosol)
   Genes: WP_005972446.1

24. Ornithine Decarboxylase, EC 4.1.1.17
   H+ + Ornithine -> CO2 + Putrescine  (cytosol)
   Genes: WP_004681278.1

25. Putrescine Transaminase, EC 2.6.1.82
   2-Oxoglutarate + Putrescine -> 4-Aminobutanal + L-Glutamate  (cytosol)
   Genes: WP_004682215.1

26. Aminobutyraldehyde dehydrogenase, EC 1.2.1.3
   4-Aminobutanal + H2O + NAD+ -> 4-Aminobutanoate + 2 H+ + NADH  (cytosol)
   Genes: WP_002965108.1

27. Ornithine transaminase, EC 2.6.1.13
   2-Oxoglutarate + Ornithine -> L-Glutamate + L-Glutamate 5-semialdehyde  (cytosol)
   Genes: WP_002963465.1 or WP_004682215.1

28. Agmatinase, EC 3.5.3.11
   Agmatine + H2O -> Putrescine + Urea  (cytosol)
   Genes: WP_004683596.1 or WP_004684387.1

29. Aminopeptidase (pro-gly)
   H2O + L-Prolinylglycine -> Glycine + L-Proline  (cytosol)
   Genes: WP_004683334.1 or WP_004684589.1

30. Arginine decarboxylase, EC 4.1.1.19
   L-Arginine + H+ -> Agmatine + CO2  (periplasm)

31. Carbamoyl-phosphate synthase (glutamine-hydrolysing), EC 6.3.5.5
   2 ATP + L-Glutamine + H2O + Bicarbonate -> 2 ADP + Carbamoyl phosphate + L-Glutamate + 2 H+ + Phosphate  (cytosol)
   Genes: WP_002964590.1 or (WP_002964590.1 and WP_004684046.1)